Organism: Herbiconiux ginsengi. Proteins placed by automatic annotation (unreviewed entries).

Sub-pathway: UDP-alpha-D-glucuronate from UDP-alpha-D-glucose
Step 1 of 1: UDP-glucose 6-dehydrogenase (EC 1.1.1.22). Genes: SAMN05216554_3517 (A0A1H3SPA3)
  UDP-alpha-D-glucose + 2 NAD(+) + H2O = UDP-alpha-D-glucuronate + 2 NADH + 3 H(+) [RHEA:23596]

Pathway: UDP-alpha-D-glucuronate biosynthesis (nucleotide-sugar biosynthesis) in Herbiconiux ginsengi.
